Organism: Mycena indigotica. Proteins placed by automatic annotation (unreviewed entries).

Other members. Genes: MIND_00144100 (A0A8H6TIB8)

Pathway: L-lysine degradation via saccharopine pathway (amino-acid degradation) in Mycena indigotica.
